# D-Amino acid metabolism - Maribacter cobaltidurans
KEGG pathway marb00470
Organism: Maribacter cobaltidurans (Prokaryotes > Bacteria > Bacteroidota > Maribacter)
Projected from a reference pathway through KEGG orthologs, so not all of it need apply to this organism.
Class: Metabolism > Metabolism of other amino acids

Hydroxyproline degradation, trans-4-hydroxy-L-proline => 2-oxoglutarate (module M00948, partly present)
Step 1: Hydroxyproline <=> cis-4-Hydroxy-D-proline (R03296, EC 5.1.1.8). Catalysed by 4-hydroxyproline epimerase: CJ263_10985.
Step 2: cis-4-Hydroxy-D-proline => 1-Pyrroline-4-hydroxy-2-carboxylate. Reaction R11428. No gene is listed for this step.
Step 3: 1-Pyrroline-4-hydroxy-2-carboxylate => 2,5-Dioxopentanoate. 1-Pyrroline-4-hydroxy-2-carboxylate + H2O <=> 2,5-Dioxopentanoate + Ammonia (R02280, EC 3.5.4.22). Catalysed by 1-pyrroline-4-hydroxy-2-carboxylate deaminase: CJ263_10975.
Step 4: 2,5-Dioxopentanoate => 2-Oxoglutarate. 2,5-Dioxopentanoate + NADP+ + H2O <=> 2-Oxoglutarate + NADPH + H+ (R00264, EC 1.2.1.26). Catalysed by 2,5-dioxopentanoate dehydrogenase: CJ263_06535.

Further reactions
* D-Ornithine <=> 5-Amino-2-oxopentanoic acid. D-Ornithine + 2-Oxo acid <=> 5-Amino-2-oxopentanoic acid + D-Amino acid (R02459, EC 2.6.1.21). Catalysed by D-alanine transaminase: CJ263_19475.
* D-Arginine <=> 5-Guanidino-2-oxopentanoate. D-Arginine + 2-Oxo acid <=> 5-Guanidino-2-oxopentanoate + D-Amino acid (R02924, EC 2.6.1.21). Catalysed by D-alanine transaminase: CJ263_19475.
* L-Alanine <=> D-Alanine (R00401, EC 5.1.1.1). Catalysed by alanine racemase: alr (CJ263_08765).
* D-Alanine <=> Pyruvate. D-Alanine + 2-Oxoglutarate <=> Pyruvate + D-Glutamate (R01148, EC 2.6.1.21). Catalysed by D-alanine transaminase: CJ263_19475.
* D-Alanine => D-Alanyl-D-alanine. ATP + 2 D-Alanine <=> ADP + Orthophosphate + D-Alanyl-D-alanine (R01150, EC 6.3.2.4). Catalysed by D-alanine-D-alanine ligase: CJ263_14175.
* D-Alanine <=> Pyruvate. D-Amino acid + Pyruvate <=> 2-Oxo acid + D-Alanine (R01344, EC 2.6.1.21). Catalysed by D-alanine transaminase: CJ263_19475.
* L-Aspartate <=> D-Aspartate (R00491, EC 5.1.1.13). Catalysed by aspartate racemase: CJ263_19030.
* D-Glutamine => D-Glutamate. D-Glutamine + H2O <=> D-Glutamate + Ammonia (R01579, EC 3.5.1.2). Catalysed by glutaminase: CJ263_15170.
* D-Glutamate => UDP-N-acetylmuramoyl-L-alanyl-D-glutamate. ATP + UDP-N-acetylmuramoyl-L-alanine + D-Glutamate <=> ADP + Orthophosphate + UDP-N-acetylmuramoyl-L-alanyl-D-glutamate (R02783, EC 6.3.2.9). Catalysed by UDP-N-acetylmuramoylalanine--D-glutamate ligase: CJ263_13500.
* N-Acetyl-D-glutamate <=> N-Acetyl-L-glutamate (R13097, EC 5.1.1.25). Catalysed by L-Ala-D/L-Glu epimerase / N-acetyl-D-glutamate racemase: CJ263_16845, CJ263_02975.
* L-Glutamate <=> D-Glutamate (R00260, EC 5.1.1.3). Catalysed by glutamate racemase: murI (CJ263_13015).
* D-Phenylalanine => Phenylpyruvate. D-Phenylalanine + H2O + Quinone <=> Phenylpyruvate + Ammonia + Hydroquinone (R01374, EC 1.4.5.1). Catalysed by D-amino-acid dehydrogenase: CJ263_10995.
* D-Phenylalanine <=> Phenylpyruvate. D-Phenylalanine + 2-Oxoglutarate <=> Phenylpyruvate + D-Glutamate (R01582, EC 2.6.1.21). Catalysed by D-alanine transaminase: CJ263_19475.
* LL-2,6-Diaminoheptanedioate <=> meso-2,6-Diaminoheptanedioate (R02735, EC 5.1.1.7). Catalysed by diaminopimelate epimerase: CJ263_17965.
* meso-2,6-Diaminoheptanedioate => L-Lysine. meso-2,6-Diaminoheptanedioate <=> L-Lysine + CO2 (R00451, EC 4.1.1.20). Catalysed by diaminopimelate decarboxylase: lysA (CJ263_02040).
* D-Lysine => 6-Amino-2-oxohexanoate. D-Lysine + 2-Oxo acid <=> 6-Amino-2-oxohexanoate + D-Amino acid (R02851, EC 2.6.1.21). Catalysed by D-alanine transaminase: CJ263_19475.
